One subsystem of KBase model GCF_000190315.1, a genome-scale metabolic model of Vulcanisaeta moutnovskia 768-28: 4 reactions and 3 genes.
The model file names no subsystems; reactions are grouped by the subsystem or pathway that their identifiers have in BiGG, VMH, KEGG or MetaCyc, so a group may be only a fragment of its pathway.

1. Acetyl phosphate phosphohydrolase, EC 3.6.1.7
   H2O + Acetylphosphate => Phosphate + Acetate + H+  (cytosol)
   Genes: VMUT_RS10735

2. (S)-Malate:NADP+ oxidoreductase(oxaloacetate-decarboxylating), EC 1.1.1.40
   NADP + L-Malate => NADPH + CO2 + Pyruvate  (cytosol)
   Genes: VMUT_RS09190

3. ATP:pyruvate,phosphate phosphotransferase, EC 2.7.9.1
   ATP + Phosphate + Pyruvate <=> PPi + AMP + Phosphoenolpyruvate + 2 H+  (cytosol)
   Genes: ppdK [VMUT_RS06815]

4. Acetyl-CoA:formate C-acetyltransferase, EC 2.3.1.54
   CoA + Pyruvate => Acetyl-CoA + Formate  (cytosol)

Genes: ppdK, VMUT_RS10735, VMUT_RS09190

Subsystem: Pyruvate metabolism